EMBL GEMs Leeia oryzae DSM 17879: Amino Acid Metabolism
Organism: Leeia oryzae DSM 17879
3 reactions and 4 genes.
The model file names no subsystems; reactions are grouped by the subsystem or pathway that their identifiers have in BiGG, VMH, KEGG or MetaCyc, so a group may be only a fragment of its pathway.

1. L-alanine dehydrogenase, EC 1.4.1.1
   L-Alanine + H2O + Nicotinamide adenine dinucleotide → H+ + Nicotinamide adenine dinucleotide - reduced + Ammonium + Pyruvate  (cytosol)
   Genes: WP_018150186.1

2. PUTA3, EC 1.2.1.88
   L-Glutamate 5-semialdehyde + H2O + Nicotinamide adenine dinucleotide → L-Glutamate + 2 H+ + Nicotinamide adenine dinucleotide - reduced  (cytosol)
   Genes: WP_018152946.1

3. Ornithine transacetylase, EC 2.3.1.35
   N2-Acetyl-L-ornithine + L-Glutamate ⇌ N-Acetyl-L-glutamate + Ornithine  (cytosol)
   Genes: WP_018151742.1 or WP_018152077.1

Genes: WP_018150186.1, WP_018151742.1, WP_018152077.1, WP_018152946.1